A KEGG organism pathway
Organism: Pandoraea pulmonicola (Prokaryotes > Bacteria > Betaproteobacteria > Pandoraea)
Projected from a reference pathway through KEGG orthologs, so not all of it need apply to this organism.

Reaction sequence 1
Step 1: 3-Phospho-D-glycerate => 3-Phosphonooxypyruvate. 3-Phospho-D-glycerate + NAD+ <=> 3-Phosphonooxypyruvate + NADH + H+ (R01513, EC 1.1.1.95). Catalysed by D-3-phosphoglycerate dehydrogenase / 2-oxoglutarate reductase: RO07_09150.
Step 2: 3-Phosphonooxypyruvate => O-Phospho-L-serine. O-Phospho-L-serine + 2-Oxoglutarate <=> 3-Phosphonooxypyruvate + L-Glutamate (R04173, EC 2.6.1.52). Catalysed by phosphoserine aminotransferase: RO07_15065.
Step 3: O-Phospho-L-serine => L-Serine. O-Phospho-L-serine + H2O <=> L-Serine + Orthophosphate (R00582, EC 3.1.3.3). Catalysed by phosphoserine phosphatase: RO07_22895.

Reaction sequence 2 (genes listed for only part of it)
Step 1: Glycine => L-Serine. 5,10-Methylenetetrahydrofolate + Glycine + H2O <=> Tetrahydrofolate + L-Serine (R00945, EC 2.1.2.1). Catalysed by glycine hydroxymethyltransferase: glyA (RO07_00900).
Step 2: L-Serine => Hydroxypyruvate. L-Serine + Glyoxylate <=> Hydroxypyruvate + Glycine (R00588, EC 2.6.1.45). Catalysed by alanine-glyoxylate transaminase / serine-glyoxylate transaminase / serine-pyruvate transaminase: RO07_01270.
Step 3: Hydroxypyruvate => D-Glycerate. Reaction R01388. No gene is listed for this step.
Step 4: D-Glycerate => 2-Phospho-D-glycerate. Reaction R08572. No gene is listed for this step.
Step 5: 2-Phospho-D-glycerate <=> Phosphoenolpyruvate. 2-Phospho-D-glycerate <=> Phosphoenolpyruvate + H2O (R00658, EC 4.2.1.11). Catalysed by enolase 1/2/3: RO07_17845.
Step 6: Phosphoenolpyruvate => Oxaloacetate. Orthophosphate + Oxaloacetate <=> H2O + Phosphoenolpyruvate + CO2 (R00345, EC 4.1.1.31). Catalysed by phosphoenolpyruvate carboxylase: RO07_15370.
Step 7: Oxaloacetate => (S)-Malate. (S)-Malate + NAD+ <=> Oxaloacetate + NADH + H+ (R00342, EC 1.1.1.37). Catalysed by malate dehydrogenase: RO07_18175.
Step 8: (S)-Malate => L-Malyl-CoA. Reaction R01256. No gene is listed for this step.
Step 9: L-Malyl-CoA => Glyoxylate. Reaction R00473. No gene is listed for this step.
Step 10: Glyoxylate => Glycine. Reaction R00588 (RO07_01270), as in step 2 of reaction sequence 2.

Reaction sequence 3 (genes listed for only part of it)
Step 1: Formaldehyde => Glycerone. Reaction R01440. No gene is listed for this step.
Step 2: Glycerone => Glycerone phosphate. Reaction R01011. No gene is listed for this step.
Step 3: Glycerone phosphate <=> D-Fructose 1,6-bisphosphate. D-Fructose 1,6-bisphosphate <=> Glycerone phosphate + D-Glyceraldehyde 3-phosphate (R01068, EC 4.1.2.13). Catalysed by fructose-bisphosphate aldolase, class II: RO07_01830.
Step 4: D-Fructose 1,6-bisphosphate => D-Fructose 6-phosphate. D-Fructose 1,6-bisphosphate + H2O <=> D-Fructose 6-phosphate + Orthophosphate (R00762, EC 3.1.3.11). Catalysed by fructose-1,6-bisphosphatase I: RO07_00670.

Further reactions
* Acetyl phosphate <=> Acetyl-CoA. Acetyl-CoA + Orthophosphate <=> CoA + Acetyl phosphate (R00230, EC 2.3.1.8). Catalysed by phosphate acetyltransferase: RO07_12130.
* Acetate <=> Acetyl-CoA. ATP + Acetate + CoA <=> AMP + Diphosphate + Acetyl-CoA (R00235, EC 6.2.1.1). Catalysed by acetyl-CoA synthetase: RO07_13145, RO07_23865, RO07_16390, RO07_23175.
* (2R)-3-Sulfolactate => 3-Sulfopyruvate. (2R)-3-Sulfolactate + NAD+ <=> 3-Sulfopyruvate + NADH + H+ (R07136, EC 1.1.1.37). Catalysed by malate dehydrogenase: RO07_18175.
* L-Serine => 5,10-Methylenetetrahydromethanopterin. L-Serine + 5,6,7,8-Tetrahydromethanopterin <=> 5,10-Methylenetetrahydromethanopterin + Glycine + H2O (R09099, EC 2.1.2.1). Catalysed by glycine hydroxymethyltransferase: glyA.
* 2-Phospho-D-glycerate <=> 3-Phospho-D-glycerate (R01518, EC 5.4.2.11). Catalysed by 2,3-bisphosphoglycerate-dependent phosphoglycerate mutase: gpmA (RO07_10915); 2,3-bisphosphoglycerate-dependent phosphoglycerate mutase: RO07_12775.
* Formate => CO2. Formate + NAD+ <=> H+ + CO2 + NADH (R00519, EC 1.17.1.9). Catalysed by formate dehydrogenase major subunit: RO07_16555, RO07_16735, RO07_16740, RO07_20305; formate dehydrogenase iron-sulfur subunit: RO07_20300, RO07_16560, RO07_16745; formate dehydrogenase subunit delta: RO07_20315, RO07_16550; formate dehydrogenase subunit gamma: RO07_20295, RO07_16565, RO07_16750.
* Pyruvate => Phosphoenolpyruvate. ATP + Pyruvate + H2O <=> AMP + Phosphoenolpyruvate + Orthophosphate (R00199, EC 2.7.9.2). Catalysed by pyruvate, water dikinase: RO07_19895.
* S-(Hydroxymethyl)glutathione => S-Formylglutathione. S-(Hydroxymethyl)glutathione + NAD+ <=> S-Formylglutathione + NADH + H+ (R06983, EC 1.1.1.284). Catalysed by S-(hydroxymethyl)glutathione dehydrogenase / alcohol dehydrogenase: RO07_04520.
* S-Formylglutathione => Formate. S-Formylglutathione + H2O <=> Formate + Glutathione (R00527, EC 3.1.2.12). Catalysed by S-formylglutathione hydrolase: RO07_19030.

Compounds on the reference map, across all species
CO2; Pyruvate; Acetyl-CoA; Acetate; Oxaloacetate; Glycine; Glyoxylate; Formate; L-Serine; Formaldehyde; Phosphoenolpyruvate; L-Tyrosine; D-Fructose 6-phosphate; Tetrahydrofolate; Glycerone phosphate; D-Glyceraldehyde 3-phosphate; Methanol; 5,10-Methylenetetrahydrofolate; (S)-Malate; Hydroxypyruvate; Glycerone; 3-Phospho-D-glycerate; D-Ribulose 5-phosphate; Methylamine; Acetyl phosphate; D-Xylulose 5-phosphate; CO; D-Glycerate; 2-Oxoadipate; D-Fructose 1,6-bisphosphate; Tyramine; Dimethylamine; Trimethylamine; Sulfoacetaldehyde; 2-Phospho-D-glycerate; Methanofuran; Coenzyme F420; Formylmethanofuran; O-Phospho-L-serine; S-Formylglutathione; N-Methyl-L-glutamate; Reduced coenzyme F420; Trimethylamine N-oxide; 5,6,7,8-Tetrahydromethanopterin; 5-Formyl-5,6,7,8-tetrahydromethanopterin; Methane; 3-Phosphonooxypyruvate; Coenzyme M; 2-(Methylthio)ethanesulfonate; 5,10-Methenyltetrahydromethanopterin; L-Malyl-CoA; 5,10-Methylenetetrahydromethanopterin; 5-Methyl-5,6,7,8-tetrahydromethanopterin; Coenzyme B; 5-Amino-6-(1-D-ribitylamino)uracil; Coenzyme M 7-mercaptoheptanoylthreonine-phosphate heterodisulfide; 3-Sulfopyruvate; D-arabino-Hex-3-ulose 6-phosphate; (2R)-O-Phospho-3-sulfolactate; (2R)-3-Sulfolactate; S-(Hydroxymethyl)glutathione; (R)-(Homo)2-citrate; 2-Oxopimelate; 2-Oxosuberate; 7-Oxoheptanoic acid; 7-Mercaptoheptanoic acid; 7-Mercaptoheptanoylthreonine; (-)-threo-Iso(homo)2-citrate; (R)-(Homo)3-citrate; (-)-threo-Iso(homo)3-citrate; 5-Methyl-H4SPT; Tetrahydrosarcinapterin; Coenzyme F420-3; Coenzyme F420-1; Coenzyme F420-0; 7,8-Didemethyl-8-hydroxy-5-deazariboflavin; (2S)-Lactyl-2-diphospho-5'-guanosine; (2S)-2-Phospholactate; cis-(Homo)2-aconitate; cis-(Homo)3-aconitate; gamma-Glutamyltyramine; (5-Formylfuran-3-yl)methyl phosphate; [5-(Aminomethyl)furan-3-yl]methyl phosphate; [5-(Aminomethyl)furan-3-yl]methyl diphosphate; (4-{4-[2-(gamma-L-Glutamylamino)ethyl]phenoxymethyl}furan-2-yl)methanamine; 5-Amino-5-(4-hydroxybenzyl)-6-(D-ribitylimino)-5,6-dihydrouracil; Dehydro coenzyme F420-0; Enolpyruvoyl-2-diphospho-5'-guanosine

Name of this pathway: Methane metabolism - Pandoraea pulmonicola
KEGG pathway ppul00680
Class: Metabolism > Energy metabolism

Methane is metabolized principally by methanotrophs and methanogens in the global carbon cycle. Methanotrophs consume methane as the only source of carbon, while methanogens produce methane as a metabolic byproduct. Methylotrophs, which are microorganisms that can obtain energy for growth by oxidizing one-carbon compounds, such as methanol and methane, are situated between methanotrophs and methanogens. Methanogens can obtain energy for growth by converting a limited number of substrates to methane under anaerobic conditions. Three types of methanogenic pathways are known: CO2 to methane, methanol to methane, and acetate to methane. Methanogens use 2-mercaptoethanesulfonate (CoM; coenzyme M) as the terminal methyl carrier in methanogenesis and have four enzymes for CoM biosynthesis. Coenzyme B-Coenzyme M heterodisulfide reductase (Hdr), requiring for the final reaction steps of methanogenic pathway, is divided into two types: cytoplasmic HdrABC in most methanogens and membrane-bound HdrED in Methanosarcina species. In methanotrophs and methyltrophs methane is oxidized to form formaldehyde, which is at the diverging point for further oxidation to CO2 for energy source and assimilation for biosynthesis. There are three pathways that convert formaldehyde to C2 or C3 compounds: serine pathway, ribulose monophosphate pathway, and xylulose monophosphate pathway. The first two pathways are found in prokaryotes and the third is found in yeast. As a special case of methylotrophs, various amines can be used as carbon sources in trimethylamine metabolism.

Modules complete in this genome
* Serine biosynthesis, glycerate-3P => serine (M00020)

Related pathways
* Glycolysis / Gluconeogenesis; Pentose phosphate pathway; Glycine, serine and threonine metabolism; Lysine biosynthesis; Glyoxylate and dicarboxylate metabolism; Other carbon fixation pathways; Riboflavin metabolism; Folate biosynthesis; Nitrogen metabolism; Sulfur metabolism
